3-deoxy-D-manno-octulosonate biosynthesis in Candidatus Accumulibacter phosphatis

Class: Carbohydrate biosynthesis. Proteins placed by automatic annotation (unreviewed entries).

Sub-pathway: 3-deoxy-D-manno-octulosonate from D-ribulose 5-phosphate
Step 2 of 3: 3-deoxy-8-phosphooctulonate synthase (EC 2.5.1.55). Genes: kdsA (ACCUM_1978, A0A5S4EIK3)
  D-arabinose 5-phosphate + phosphoenolpyruvate + H2O = 3-deoxy-alpha-D-manno-2-octulosonate-8-phosphate + phosphate [RHEA:14053]
